3-phenylpropanoate degradation in Acinetobacter stercoris

Class: Aromatic compound metabolism. Proteins placed by automatic annotation (unreviewed entries).

Member: 3-carboxyethylcatechol 2,3-dioxygenase (EC 1.13.11.16). Genes: mhpB (KPC_2869, A0A2U3N201)
  3-(2,3-dihydroxyphenyl)propanoate + O2 = (2Z,4E)-2-hydroxy-6-oxonona-2,4-dienedioate + H(+) [RHEA:23840]
  (2E)-3-(2,3-dihydroxyphenyl)prop-2-enoate + O2 = (2Z,4E,7E)-2-hydroxy-6-oxonona-2,4,7-trienedioate + H(+) [RHEA:25054]
